L-arabinose degradation via L-ribulose in Amycolatopsis echigonensis

Class: Carbohydrate degradation. Proteins placed by automatic annotation (unreviewed entries).

Sub-pathway: D-xylulose 5-phosphate from L-arabinose (bacterial route)
Step 1 of 3: L-arabinose isomerase (EC 5.3.1.4). Genes: araA (ATK30_8990, A0A2N3WVT7)
  beta-L-arabinopyranose = L-ribulose [RHEA:14821]
Step 2 of 3: ribulokinase (EC 2.7.1.16). Genes: araB (ATK30_8988, A0A2N3WVU3)
  D-ribulose + ATP = D-ribulose 5-phosphate + ADP + H(+) [RHEA:17601]
  L-ribulose + ATP = L-ribulose 5-phosphate + ADP + H(+) [RHEA:22072]
